A KEGG organism pathway
Organism: Chryseobacterium wangxinyae (Prokaryotes > Bacteria > Bacteroidota > Chryseobacterium)
Projected from a reference pathway through KEGG orthologs, so not all of it need apply to this organism.
Only part of this genome's gene assignments is listed here.

## Reaction sequence 1 (genes listed for only part of it)
1) L-Methionine => S-Adenosyl-L-methionine. Orthophosphate + Diphosphate + S-Adenosyl-L-methionine <=> ATP + L-Methionine + H2O (R00177, EC 2.5.1.6). Catalysed by S-adenosylmethionine synthetase: metK (PGH12_11575).
2) S-Adenosyl-L-methionine => S-Adenosyl-L-homocysteine. Reaction R04858.
3) S-Adenosyl-L-homocysteine => L-Homocysteine. S-Adenosyl-L-homocysteine + H2O <=> Adenosine + L-Homocysteine (R00192, EC 3.13.2.1). Catalysed by adenosylhomocysteinase: ahcY (PGH12_17525).
4) L-Serine + L-Homocysteine => L-Cystathionine. Reaction R01290.

## Further reactions
Tetrahydrofolate <=> 5,10-Methylenetetrahydrofolate. [Protein]-S8-aminomethyldihydrolipoyllysine + Tetrahydrofolate <=> Dihydrolipoylprotein + 5,10-Methylenetetrahydrofolate + Ammonia (R04125, EC 2.1.2.10). Catalysed by glycine cleavage system T protein (aminomethyltransferase): gcvT (PGH12_18980).
5,10-Methenyltetrahydrofolate => Folinic acid. Folinic acid <=> 5,10-Methenyltetrahydrofolate + H2O (R02300, EC 2.1.2.10). Catalysed by glycine cleavage system T protein (aminomethyltransferase): gcvT.

## Other genes on the map
lpdA (PGH12_04395): dihydrolipoyl dehydrogenase [K00382; EC 1.8.1.4]
lpdA (PGH12_05880): dihydrolipoyl dehydrogenase [K00382; EC 1.8.1.4]

The pathway described above: One carbon pool by folate - Chryseobacterium wangxinyae
KEGG pathway cwg00670
Class: Metabolism > Metabolism of cofactors and vitamins
